Triacylglycerol biosynthesis in Streptomyces mangrovi

Class: Glycerolipid metabolism. Proteins placed by automatic annotation (unreviewed entries).

Other members. Genes: SAMN05192584_11013 (A0A1I4DAT7)
